L-phenylalanine biosynthesis in Xanthomonas campestris pv. campestris str. B100

Class: Amino-acid biosynthesis. Proteins placed by automatic annotation (unreviewed entries).

Sub-pathway: phenylpyruvate from prephenate
Step 1 of 1: prephenate dehydratase (EC 4.2.1.51); chorismate mutase (EC 5.4.99.5). Genes: pheA (XCCB100_2670, A0A1X7QEY8)
  prephenate + H(+) = 3-phenylpyruvate + CO2 + H2O [RHEA:21648]
  chorismate = prephenate [RHEA:13897]
